Pathway: Nucleotide excision repair - Leptopilina heterotoma
KEGG pathway lht03420
Organism: Leptopilina heterotoma (Eukaryotes > Animals > Insects > Hymenoptera)
The steps and any description are KEGG's general ones. This genome's genes are matched to them by orthology.
Only part of this genome's gene assignments is listed here.
Class: Genetic Information Processing > Replication and repair

Genes
- Cdk7 (122511803): cyclin-dependent kinase 7 [K02202; EC 2.7.11.22, 2.7.11.23]
- DNApol-epsilon255 (122505414): DNA polymerase epsilon catalytic subunit 1 [K02324; EC 2.7.7.7]
- DNApol-epsilon58 (122508035): DNA polymerase epsilon subunit 2 [K02325; EC 2.7.7.7]
- Chrac-14 (122506672): DNA polymerase epsilon subunit 3-like [K02326; EC 2.7.7.7]
- 122509953: DNA polymerase epsilon subunit 3-like isoform X1 [K02326; EC 2.7.7.7]
- DNApol-delta (122506129): DNA polymerase delta catalytic subunit isoform X1 [K02327; EC 2.7.7.7]
- PolD2 (122501431): DNA polymerase delta subunit 2 [K02328]
- 122501967: DNA-directed RNA polymerase II subunit RPB1-like [K03006; EC 2.7.7.6]
- 122501968: DNA-directed RNA polymerase II subunit RPB1-like [K03006; EC 2.7.7.6]
- 122501969: DNA-directed RNA polymerase II subunit RPB1-like [K03006; EC 2.7.7.6]
- RpII215 (122511766): DNA-directed RNA polymerase II subunit RPB1-like [K03006; EC 2.7.7.6]
- Rpb10 (122500354): DNA-directed RNA polymerases I, II, and III subunit RPABC5 [K03007]
- Rpb11 (122513070): DNA-directed RNA polymerase II subunit RPB11 isoform X2 [K03008]
- Rpb12 (122507758): DNA-directed RNA polymerases I, II, and III subunit RPABC4 [K03009]
- RpII140 (122507809): DNA-directed RNA polymerase II subunit RPB2 [K03010; EC 2.7.7.6]
- RpII33 (122512445): DNA-directed RNA polymerase II subunit RPB3 [K03011]
- Rpb5 (122504177): DNA-directed RNA polymerases I, II, and III subunit RPABC1 [K03013]
- RpII18 (122498439): DNA-directed RNA polymerases I, II, and III subunit RPABC2 [K03014]
- Rpb7 (122507858): DNA-directed RNA polymerase II subunit RPB7 [K03015]
- Rpb8 (122503289): DNA-directed RNA polymerases I, II, and III subunit RPABC3 isoform X1 [K03016]
- RpII15 (122507164): DNA-directed RNA polymerase II subunit RPB9 [K03017]
- Tfb1 (122511353): general transcription factor IIH subunit 1 [K03141]
- Ssl1 (122505464): general transcription factor IIH subunit 2 [K03142]
- Tfb4 (122498910): general transcription factor IIH subunit 3 isoform X1 [K03143]
- mrn (122512166): general transcription factor IIH subunit 4 [K03144]
- PolE4 (122497819): DNA polymerase epsilon subunit 4 [K03506; EC 2.7.7.7]
- Roc1a (122505034): RING-box protein 1A [K03868; EC 2.3.2.32]
- PCNA (122504857): proliferating cell nuclear antigen [K04802]
- CycH (122501666): cyclin-H [K06634]
- 122504107: replication factor A1 [K07466]
- Cul4 (122508290): cullin-4A isoform X1 [K10609]
- pic (122502584): DNA damage-binding protein 1 [K10610]
- RPA2 (122508924): replication factor A2 [K10739]
- DNAlig1 (122503837): DNA ligase 1 [K10747; EC 6.5.1.1, 6.5.1.6, 6.5.1.7]
- Gnf1 (122506166): replication factor C subunit 1 [K10754]
- Rad23 (122507416): UV excision repair protein RAD23 [K10839]
- Mat1 (122501262): CDK-activating kinase assembly factor MAT1 [K10842]
- hay (122510425): general transcription and DNA repair factor IIH helicase subunit XPB isoform X1 [K10843; EC 5.6.2.4]
- Xpd (122512313): general transcription and DNA repair factor IIH helicase subunit XPD [K10844; EC 5.6.2.3]
- Tfb5 (122502029): general transcription factor IIH subunit 5 [K10845]
- Xpac (122499915): DNA-repair protein complementing XP-A cells [K10847]
- mei-9 (122504965): DNA excision repair protein ERCC-4 [K10848; EC 3.1.-.-]
- Ercc1 (122511531): DNA excision repair protein ERCC-1 [K10849]
